Organism: Suicoccus acidiformans. Proteins placed by automatic annotation (unreviewed entries).

Member: glycerol-3-phosphate dehydrogenase [NAD(P)(+)] (EC 1.1.1.94); glycerol-3-phosphate dehydrogenase (NAD(+)) (EC 1.1.1.8). Genes: gpsA (CL176_11440, A0A347WNA4)
  sn-glycerol 3-phosphate + NAD(+) = dihydroxyacetone phosphate + NADH + H(+) [RHEA:11092]
  sn-glycerol 3-phosphate + NADP(+) = dihydroxyacetone phosphate + NADPH + H(+) [RHEA:11096]

Pathway: glycerophospholipid metabolism (membrane lipid metabolism) in Suicoccus acidiformans.
